Xanthomonas campestris pv. campestris GBBC1458

Carbohydrate-active enzymes of this genome, by CAZy family (locus or protein name [GenBank protein]).
Taxonomy ID: 340
Lineage: cellular organisms; Bacteria; Pseudomonadati; Pseudomonadota; Gammaproteobacteria; Lysobacterales; Lysobacteraceae; Xanthomonas; Xanthomonas campestris
Glycoside Hydrolases (GH) in 99 proteins; GlycosylTransferases (GT) in 53 proteins; Polysaccharide Lyases (PL) in 5 proteins; Carbohydrate Esterases (CE) in 9 proteins; Carbohydrate-Binding Modules (CBM) in 16 proteins

GH1 (1): KIV67_18885 [UPS17346.1]
GH2 (4): KIV67_14785 [UPS16634.1]; KIV67_06360 [UPS18922.1]; KIV67_21065 [UPS19986.1]; KIV67_05165 [UPS18723.1]
GH3 (8): KIV67_19475 [UPS17448.1]; KIV67_14820 (fragment) [UPS16640.1]; KIV67_14650 (NagZ) [UPS16609.1]; KIV67_15680 [UPS16788.1]; KIV67_12080 [UPS16157.1]; KIV67_06355 [UPS18921.1]; KIV67_14015 [UPS19883.1]; KIV67_21005 [UPS19985.1]
GH5 (4): KIV67_12065 [UPS16154.1]; KIV67_00150 [UPS17859.1]; KIV67_00140 [UPS17857.1]; KIV67_00135 [UPS19673.1]
GH5+CBM2 (1): KIV67_03350 [UPS18408.1]
GH5+CBM63 (1): KIV67_03270 [UPS18398.1]
GH6 (2): KIV67_05175 [UPS18725.1]; KIV67_03275 [UPS19723.1]
GH9 (1): KIV67_08930 [UPS19374.1]
GH10 (2): KIV67_21060 [UPS17719.1]; KIV67_21075 [UPS17721.1]
GH12 (2): KIV67_04060 [UPS18530.1]; KIV67_04065 [UPS18531.1]
GH13 (7): KIV67_00730 (TreS) [UPS17955.1]; KIV67_00725 [UPS17954.1]; KIV67_02150 (TreY) [UPS18205.1]; KIV67_08525 [UPS19304.1]; KIV67_08490 [UPS19298.1]; KIV67_04160 [UPS19739.1]; KIV67_17465 [UPS19929.1]
GH15 (3): KIV67_15740 [UPS16800.1]; KIV67_20435 [UPS17610.1]; KIV67_05625 [UPS18794.1]
GH16 (1): KIV67_15130 [UPS16693.1]
GH18 (1): KIV67_06370 [UPS18924.1]
GH20 (1): KIV67_06365 [UPS18923.1]
GH23 (2): KIV67_03930 [UPS18507.1]; KIV67_09250 [UPS19432.1]
GH23+CBM50 (2): KIV67_16245 [UPS16882.1]; KIV67_08060 [UPS19221.1]
GH28 (2): KIV67_03665 [UPS18461.1]; KIV67_09545 [UPS19488.1]
GH29 (2): KIV67_14815 [UPS16639.1]; KIV67_06375 [UPS18925.1]
GH30 (2): KIV67_16885 [UPS16990.1]; KIV67_15745 [UPS19907.1]
GH31 (1): KIV67_12175 [UPS16174.1]
GH33 (1): KIV67_06260 [UPS18907.1]
GH35 (3): KIV67_12185 [UPS16175.1]; KIV67_06340 [UPS18919.1]; KIV67_08835 [UPS19357.1]
GH37 (1): KIV67_03305 (TreA) [UPS18401.1]
GH39 (1): KIV67_20345 [UPS17592.1]
GH43 (2): KIV67_21095 [UPS17724.1]; KIV67_08865 [UPS19805.1]
GH43+CBM91 (4): KIV67_20795 [UPS17674.1]; KIV67_15185 [UPS16703.1]; KIV67_00815 [UPS17968.1]; KIV67_21000 [UPS19984.1]
GH51 (1): KIV67_15115 [UPS16690.1]
GH53 (2): KIV67_14780 [UPS16633.1]; KIV67_03000 [UPS18353.1]
GH67 (1): KIV67_20985 [UPS19983.1]
GH73 (1): KIV67_11240 (FlgJ) [UPS16008.1]
GH74 (1): KIV67_12195 [UPS16177.1]
GH77 (1): KIV67_02145 [UPS18204.1]
GH84 (1): KIV67_10815 [UPS15935.1]
GH92 (4): KIV67_15725 [UPS16797.1]; KIV67_21625 [UPS17812.1]; KIV67_04240 [UPS18562.1]; KIV67_06345 [UPS18920.1]
GH94 (1): KIV67_20860 [UPS19981.1]
GH95 (1): KIV67_12170 [UPS16173.1]
GH97 (2): KIV67_05160 [UPS18722.1]; KIV67_08510 [UPS19301.1]
GH103 (2): KIV67_21280 [UPS17753.1]; KIV67_03670 (MltB) [UPS18462.1]
GH113 (1): KIV67_17815 [UPS17150.1]
GH121 (1): KIV67_08860 [UPS19362.1]
GH125 (1): KIV67_06350 [UPS19772.1]
GH144 (1): KIV67_09855 [UPS19543.1]
GH146 (1): KIV67_08885 [UPS19366.1]
GH158 (1): KIV67_17515 [UPS17098.1]
GH186 (1): KIV67_21210 [UPS17746.1]
GHnc (5): KIV67_18330 [UPS17246.1]; KIV67_08455 [UPS19292.1]; KIV67_14865 [UPS19896.1]; KIV67_16020 (MltG) [UPS16841.1]; KIV67_03675 [UPS18463.1]
GT1 (2): KIV67_19740 [UPS17493.1]; KIV67_08675 [UPS19329.1]
GT2 (13): KIV67_20465 [UPS17616.1]; KIV67_19675 [UPS17482.1]; KIV67_12590 [UPS16248.1]; KIV67_18735 [UPS17317.1]; KIV67_17835 [UPS17153.1]; KIV67_16085 (fragment) [UPS16853.1]; KIV67_19105 [UPS17380.1]; KIV67_16080 (fragment) [UPS16852.1]; KIV67_18140 [UPS17212.1]; KIV67_17825 [UPS17151.1]; KIV67_06510 [UPS18951.1]; KIV67_03380 (MdoH) [UPS18414.1]; KIV67_08665 [UPS19327.1]
GT2+GT2 (1): KIV67_11320 [UPS16023.1]
GT2+GTnc (1): KIV67_06130 [UPS18884.1]
GT4 (8): KIV67_18875 [UPS17344.1]; KIV67_12555 [UPS16242.1]; KIV67_18180 [UPS17219.1]; KIV67_16365 [UPS16896.1]; KIV67_18200 [UPS17222.1]; KIV67_08610 [UPS19317.1]; KIV67_12560 [UPS19857.1]; KIV67_04250 [UPS18564.1]
GT5 (1): KIV67_02130 (GlgA) [UPS18201.1]
GT9 (1): KIV67_16180 [UPS16870.1]
GT19 (1): KIV67_14230 (LpxB) [UPS16533.1]
GT20 (2): KIV67_05620 (OtsA) [UPS18793.1]; KIV67_05865 (GgpS) [UPS18839.1]
GT25 (1): KIV67_01070 [UPS18017.1]
GT26 (1): KIV67_08635 [UPS19321.1]
GT28 (1): KIV67_17590 (MurG) [UPS17111.1]
GT30 (1): KIV67_04265 (WaaA) [UPS18567.1]
GT32 (1): KIV67_08955 [UPS19379.1]
GT41 (1): KIV67_16840 [UPS16981.1]
GT51 (4): KIV67_06135 (MrcB) [UPS18885.1]; KIV67_15905 (PbpC) [UPS19913.1]; KIV67_06505 (MtgA) [UPS18950.1]; KIV67_04810 [UPS18658.1]
GT70 (1): KIV67_08625 [UPS19319.1]
GT84+GH189+GH94 (1): KIV67_10665 [UPS19671.1]
GT94 (1): KIV67_08615 [UPS19318.1]
GT119 (2): KIV67_17595 (FtsW) [UPS17112.1]; KIV67_03625 (RodA) [UPS18456.1]
GT121 (2): KIV67_19110 [UPS17381.1]; KIV67_04255 [UPS18565.1]
GT138 (1): KIV67_10355 [UPS19822.1]
GTnc (4): KIV67_12745 [UPS16278.1]; KIV67_17860 [UPS17158.1]; KIV67_03185 [UPS18382.1]; KIV67_03995 [UPS18518.1]
PL1 (3): KIV67_17995 [UPS17184.1]; KIV67_18000 [UPS17185.1]; KIV67_06765 [UPS18995.1]
PL3 (1): KIV67_14975 [UPS16665.1]
PL10 (1): KIV67_00650 (PelA) [UPS17943.1]
CE4 (1): KIV67_01490 (PuuE) [UPS18091.1]
CE8 (2): KIV67_00645 [UPS17942.1]; KIV67_09550 [UPS19489.1]
CE9 (1): KIV67_03910 (NagA) [UPS18505.1]
CE11 (1): KIV67_17560 [UPS17105.1]
CE12 (2): KIV67_00840 [UPS17973.1]; KIV67_00780 [UPS19688.1]
CE20 (2): KIV67_12190 [UPS16176.1]; KIV67_20990 [UPS17708.1]
CBM48+GH13 (5): KIV67_00735 (GlgB) [UPS17956.1]; KIV67_02135 [UPS18202.1]; KIV67_05475 (GlgX) [UPS18767.1]; KIV67_02160 (GlgX) [UPS18207.1]; KIV67_02140 (TreZ) [UPS18203.1]
CBM50 (3): KIV67_12405 [UPS16213.1]; KIV67_19315 [UPS17420.1]; KIV67_19135 [UPS17386.1]